Organism: Micromonas commoda
Source: MapMan bin assignment (PLAZA 5.0)

Genes assigned to this bin (1):
- MCO13G516

MapMan bin: Protein homeostasis > autophagy > phagophore expansion > ATG8/12-activating E1 protein (ATG7)
Identifier: 19.3.3.2
Parent bin: Protein homeostasis > autophagy > phagophore expansion
